# Fructose and mannose metabolism - Bartonella harrusi
KEGG pathway bhar00051
Organism: Bartonella harrusi (Prokaryotes > Bacteria > Alphaproteobacteria > Bartonella)
Derived from the reference map by orthology, which does not show that the pathway is active here.
Only part of this genome's gene assignments is listed here.
Class: Metabolism > Carbohydrate metabolism

Reactions:
- D-Fructose 1,6-bisphosphate => D-Fructose 6-phosphate. D-Fructose 1,6-bisphosphate + H2O <=> D-Fructose 6-phosphate + Orthophosphate (R00762, EC 3.1.3.11). Catalysed by fructose-1,6-bisphosphatase II / sedoheptulose-1,7-bisphosphatase: glpX (NMK50_03315).
- D-Glyceraldehyde 3-phosphate <=> Glycerone phosphate (R01015, EC 5.3.1.1). Catalysed by triosephosphate isomerase (TIM): tpiA (NMK50_01845).
